Sec pathway in Microbacteriaceae bacterium SG E 30 P1

Genome GCA_020535405.1 (Actinomycetota); 7 of 9 orthologous groups present.

- SecA, Preprotein translocase subunit SecA (COG0653): LH407_10965 (UDF12671.1, 935 aa)
- SecE, Preprotein translocase subunit SecE (COG0690): LH407_09350 (UDF12365.1, 93 aa)
- SecG, Protein translocase subunit SecG (COG1314): LH407_00440 (UDF13369.1, 81 aa)
- SecY, Preprotein translocase subunit SecY (COG0201): LH407_05470 (UDF14311.1, 439 aa)
- Srp, Signal recognition particle GTPase Srp/Ffh (COG0541): LH407_12000 (UDF12869.1, 516 aa)
- FtsY, Signal recognition particle GTPase FtsY (COG0552): LH407_11960 (UDF12861.1, 288 aa)
- YidC, Membrane protein insertase Oxa1/YidC/SpoIIIJ (COG0706): LH407_07305 (UDF11980.1, 318 aa), LH407_12600 (UDF12986.1, 256 aa)
Not found in this genome: SecB (COG1952), Oxa1 (COG1422)
